A KEGG organism pathway
Organism: Arcanobacterium canis (Prokaryotes > Bacteria > Actinomycetota > Arcanobacterium)
Derived from the reference map by orthology, which does not show that the pathway is active here.

## Reactions
  Dolichyl phosphate D-mannose + [Protein]-L-serine => (Man)1 (Ser/Thr)1. Dolichyl phosphate D-mannose + [Protein]-L-serine <=> Dolichyl phosphate + G13027 (R07620, EC 2.4.1.109). Catalysed by dolichyl-phosphate-mannose-protein mannosyltransferase: P7079_01290.

The pathway described above: Mannose type O-glycan biosynthesis - Arcanobacterium canis
KEGG pathway acas00515
Class: Metabolism > Glycan biosynthesis and metabolism
